Organism: Bos taurus

Receptors in cell-cell communication lists:
- LRP1: listed by ConnectomeDB2025; inferred from the human pair; PMID 10896774, 15001579, 31792055, 8626514
- LRP1B: listed by ConnectomeDB2025; inferred from the human pair; PMID 12194987
- LRP2: listed by ConnectomeDB2025; inferred from the human pair; PMID 8626514
- PLAUR (Urokinase plasminogen activator surface receptor): listed by ConnectomeDB2025; inferred from the human pair; PMID 35596683
- VLDLR: listed by ConnectomeDB2025; inferred from the human pair; PMID 7592875

Ligand: SERPINE1
Protein name: Plasminogen activator inhibitor 1